Acetyl-CoA biosynthesis in Candidatus Cryosericum terrychapinii

Class: Metabolic intermediate biosynthesis. Proteins placed by automatic annotation (unreviewed entries).

Sub-pathway: acetyl-CoA from acetate
Step 1 of 2: acetate kinase (EC 2.7.2.1). Genes: ackA (SMC7_05710, A0A398CTH8)
  acetate + ATP = acetyl phosphate + ADP [RHEA:11352]
